Steroid biosynthesis - Mirounga leonina (Southern elephant seal)
KEGG pathway mlx00100
Organism: Mirounga leonina (Southern elephant seal) (Eukaryotes > Animals > Mammals > Carnivora)
Derived from the reference map by orthology, which does not show that the pathway is active here.
Class: Metabolism > Lipid metabolism

Cholesterol biosynthesis, FPP => cholesterol (module M00101, complete in this genome)
1) trans,trans-Farnesyl diphosphate => Presqualene diphosphate. 2 trans,trans-Farnesyl diphosphate <=> Diphosphate + Presqualene diphosphate (R00702, EC 2.5.1.21). Catalysed by farnesyl-diphosphate farnesyltransferase: FDFT1 (118022143).
2) Presqualene diphosphate => Squalene. Presqualene diphosphate + NADPH + H+ <=> Diphosphate + Squalene + NADP+ (R02872, EC 2.5.1.21). Catalysed by farnesyl-diphosphate farnesyltransferase: FDFT1.
3) Squalene => (S)-2,3-Epoxysqualene. Squalene + Oxygen + [Reduced NADPH---hemoprotein reductase] <=> (S)-2,3-Epoxysqualene + [Oxidized NADPH---hemoprotein reductase] + H2O (R02874, EC 1.14.14.17). Catalysed by squalene monooxygenase: SQLE (118015202).
4) (S)-2,3-Epoxysqualene <=> Lanosterol (R03199, EC 5.4.99.7). Catalysed by lanosterol synthase: LSS (118026933).
5) Lanosterol => 4,4-Dimethyl-5alpha-cholesta-8,14,24-trien-3beta-ol. Lanosterol + 3 [Reduced NADPH---hemoprotein reductase] + 3 Oxygen <=> 4,4-Dimethyl-5alpha-cholesta-8,14,24-trien-3beta-ol + Formate + 3 [Oxidized NADPH---hemoprotein reductase] + 4 H2O (R05640, EC 1.14.14.154). Catalysed by sterol 14alpha-demethylase: 118020747.
6) 4,4-Dimethyl-5alpha-cholesta-8,14,24-trien-3beta-ol => 14-Demethyllanosterol. 14-Demethyllanosterol + NADP+ <=> 4,4-Dimethyl-5alpha-cholesta-8,14,24-trien-3beta-ol + NADPH + H+ (R05639, EC 1.3.1.70). Catalysed by Delta14-sterol reductase: TM7SF2 (118016031); Delta14-sterol reductase (lamin-B receptor): LBR (118013006).
7) 14-Demethyllanosterol => 4alpha-Methylzymosterol-4-carboxylate. 14-Demethyllanosterol + 6 Ferrocytochrome b5 + 3 Oxygen + 6 H+ <=> 4alpha-Methylzymosterol-4-carboxylate + 6 Ferricytochrome b5 + 4 H2O (R07509, EC 1.14.18.9). Catalysed by methylsterol monooxygenase: 118002100, MSMO1 (118022180).
8) 4alpha-Methylzymosterol-4-carboxylate => 3-Keto-4-methylzymosterol. 4alpha-Methylzymosterol-4-carboxylate + NADP+ <=> 3-Keto-4-methylzymosterol + NADPH + H+ + CO2 (R07494, EC 1.1.1.170). Catalysed by sterol-4alpha-carboxylate 3-dehydrogenase (decarboxylating): NSDHL (118015061).
9) 3-Keto-4-methylzymosterol => 4alpha-Methylzymosterol. 3-Keto-4-methylzymosterol + NADPH + H+ <=> 4alpha-Methylzymosterol + NADP+ (R07495, EC 1.1.1.270). Catalysed by 17beta-estradiol 17-dehydrogenase / 3beta-hydroxysteroid 3-dehydrogenase: HSD17B7 (118014038).
10) 4alpha-Methylzymosterol => 4alpha-Carboxy-5alpha-cholesta-8,24-dien-3beta-ol. 4alpha-Methylzymosterol + 6 Ferrocytochrome b5 + 3 Oxygen + 6 H+ <=> 4alpha-Carboxy-5alpha-cholesta-8,24-dien-3beta-ol + 6 Ferricytochrome b5 + 4 H2O (R12403, EC 1.14.18.9). Catalysed by methylsterol monooxygenase: 118002100, MSMO1.
11) 4alpha-Carboxy-5alpha-cholesta-8,24-dien-3beta-ol => Zymosterone. 4alpha-Carboxy-5alpha-cholesta-8,24-dien-3beta-ol + NADP+ <=> Zymosterone + NADPH + H+ + CO2 (R12404, EC 1.1.1.170). Catalysed by sterol-4alpha-carboxylate 3-dehydrogenase (decarboxylating): NSDHL.
12) Zymosterone => Zymosterol. Zymosterone + NADPH + H+ <=> Zymosterol + NADP+ (R12405, EC 1.1.1.270). Catalysed by 17beta-estradiol 17-dehydrogenase / 3beta-hydroxysteroid 3-dehydrogenase: HSD17B7.
13) Zymosterol <=> 5alpha-Cholest-8-en-3beta-ol. Zymosterol + NADPH + H+ <=> 5alpha-Cholest-8-en-3beta-ol + NADP+ (R07498, EC 1.3.1.72). Catalysed by Delta24-sterol reductase: DHCR24 (118019372).
14) 5alpha-Cholest-8-en-3beta-ol => Lathosterol. Lathosterol <=> 5alpha-Cholest-8-en-3beta-ol (R03353, EC 5.3.3.5). Catalysed by cholestenol Delta-isomerase: EBP (118010004).
15) Lathosterol => 7-Dehydrocholesterol. Lathosterol + 2 Ferrocytochrome b5 + Oxygen + 2 H+ <=> 7-Dehydrocholesterol + 2 Ferricytochrome b5 + 2 H2O (R07215, EC 1.14.19.20). Catalysed by Delta7-sterol 5-desaturase: SC5D (118013329).
16) 7-Dehydrocholesterol => Cholesterol. Cholesterol + NAD+ <=> 7-Dehydrocholesterol + NADH + H+ (R01451, EC 1.3.1.21). Catalysed by 7-dehydrocholesterol reductase: DHCR7 (118016173). Alternatively: Cholesterol + NADP+ <=> 7-Dehydrocholesterol + NADPH + H+ (R01456, EC 1.3.1.21). Catalysed by 7-dehydrocholesterol reductase: DHCR7.

Cholecalciferol biosynthesis (module M00103, complete in this genome)
1) 7-Dehydrocholesterol => Vitamin D3. 7-Dehydrocholesterol + hn <=> Vitamin D3 (R03311). Non-enzymatic.
2) Vitamin D3 => Calcidiol. Calcidiol + [Oxidized NADPH---hemoprotein reductase] + H2O <=> Vitamin D3 + [Reduced NADPH---hemoprotein reductase] + Oxygen (R03611, EC 1.14.14.24). Catalysed by vitamin D 25-hydroxylase: 118004151.
3) Calcidiol => Calcitriol. Calcidiol + 2 Reduced adrenal ferredoxin + 2 H+ + Oxygen <=> Calcitriol + Oxidized adrenal ferredoxin + H2O (R03610, EC 1.14.15.18). Catalysed by calcidiol 1-monooxygenase (25-hydroxyvitamin D3 1alpha-hydroxylase): 118008655.

Further reactions
  Obtusifoliol => 4alpha-Methyl-5alpha-ergosta-8,14,24(28)-trien-3beta-ol. Obtusifoliol + 3 [Reduced NADPH---hemoprotein reductase] + 3 Oxygen <=> 4alpha-Methyl-5alpha-ergosta-8,14,24(28)-trien-3beta-ol + Formate + 3 [Oxidized NADPH---hemoprotein reductase] + 4 H2O (R05731, EC 1.14.14.154). Catalysed by sterol 14alpha-demethylase: 118020747.
  4alpha-Methyl-5alpha-ergosta-8,14,24(28)-trien-3beta-ol => 4alpha-Methylfecosterol. 4alpha-Methyl-5alpha-ergosta-8,14,24(28)-trien-3beta-ol + NADPH + H+ <=> 4alpha-Methylfecosterol + NADP+ (R07483, EC 1.3.1.70). Catalysed by Delta14-sterol reductase: TM7SF2.
  4alpha-Methylfecosterol <=> 24-Methylenelophenol (R07484, EC 5.3.3.5). Catalysed by cholestenol Delta-isomerase: EBP.
  Delta7-Avenasterol => 5-Dehydroavenasterol. Delta7-Avenasterol + 2 Ferrocytochrome b5 + Oxygen + 2 H+ <=> 5-Dehydroavenasterol + 2 Ferricytochrome b5 + 2 H2O (R07486, EC 1.14.19.20). Catalysed by Delta7-sterol 5-desaturase: SC5D.
  5-Dehydroavenasterol <=> Isofucosterol (R07487, EC 1.3.1.21). Catalysed by 7-dehydrocholesterol reductase: DHCR7.
  Isofucosterol => beta-Sitosterol. Isofucosterol + NADPH + H+ <=> beta-Sitosterol + NADP+ (R07488, EC 1.3.1.-). Catalysed by Delta24-sterol reductase: DHCR24.
  Episterol => 5-Dehydroepisterol. Episterol + 2 Ferrocytochrome b5 + Oxygen + 2 H+ <=> 5-Dehydroepisterol + 2 Ferricytochrome b5 + 2 H2O (R07491, EC 1.14.19.20). Catalysed by Delta7-sterol 5-desaturase: SC5D.
  5-Dehydroepisterol <=> 24-Methylenecholesterol (R07492, EC 1.3.1.21). Catalysed by 7-dehydrocholesterol reductase: DHCR7.
  24-Methylenecholesterol => Campesterol. 24-Methylenecholesterol + NADPH + H+ <=> Campesterol + NADP+ (R07493, EC 1.3.1.-). Catalysed by Delta24-sterol reductase: DHCR24.
  Episterol => 5,7,24(28)-Ergostatrienol. Episterol + 2 Ferrocytochrome b5 + Oxygen + 2 H+ <=> 5,7,24(28)-Ergostatrienol + 2 Ferricytochrome b5 + 2 H2O (R07505). Catalysed by Delta7-sterol 5-desaturase: SC5D.
  24-Methylenecholesterol => 24-epi-Campesterol. 24-Methylenecholesterol + NADPH + H+ <=> 24-epi-Campesterol + NADP+ (R11096, EC 1.3.1.-). Catalysed by Delta24-sterol reductase: DHCR24.
  Lanosterol <=> 24,25-Dihydrolanosterol. Lanosterol + NADPH + H+ <=> 24,25-Dihydrolanosterol + NADP+ (R03689, EC 1.3.1.72). Catalysed by Delta24-sterol reductase: DHCR24.
  Lanosterol => 4,4-Dimethyl-5alpha-cholesta-8,14,24-trien-3beta-ol. Lanosterol + 6 Reduced ferredoxin + 6 H+ + 3 Oxygen <=> 4,4-Dimethyl-5alpha-cholesta-8,14,24-trien-3beta-ol + Formate + 6 Oxidized ferredoxin + 4 H2O (R12323, EC 1.14.15.36). Catalysed by sterol 14alpha-demethylase: 118020747.
  14-Demethyllanosterol <=> 4,4-Dimethyl-5alpha-cholesta-8-en-3beta-ol. 14-Demethyllanosterol + NADPH + H+ <=> 4,4-Dimethyl-5alpha-cholesta-8-en-3beta-ol + NADP+ (R07499, EC 1.3.1.72). Catalysed by Delta24-sterol reductase: DHCR24.
  Zymosterol <=> 5alpha-Cholesta-7,24-dien-3beta-ol (R04804, EC 5.3.3.5). Catalysed by cholestenol Delta-isomerase: EBP.
  7-Dehydrodesmosterol <=> 7-Dehydrocholesterol. 7-Dehydrodesmosterol + NADPH + H+ <=> 7-Dehydrocholesterol + NADP+ (R07507, EC 1.3.1.72). Catalysed by Delta24-sterol reductase: DHCR24.
  Lathosterol <=> 5alpha-Cholesta-7,24-dien-3beta-ol. Lathosterol + NADP+ <=> 5alpha-Cholesta-7,24-dien-3beta-ol + NADPH + H+ (R05703, EC 1.3.1.72). Catalysed by Delta24-sterol reductase: DHCR24.
  Cholesterol <=> Desmosterol. Cholesterol + NADP+ <=> Desmosterol + H+ + NADPH (R01457, EC 1.3.1.72). Catalysed by Delta24-sterol reductase: DHCR24.
  Cholesterol <=> Cholesterol ester. Acyl-CoA + Cholesterol <=> CoA + Cholesterol ester (R01461, EC 2.3.1.26). Catalysed by sterol O-acyltransferase: SOAT2 (118008807), SOAT1 (118014416).
  Cholesterol ester => Cholesterol. Cholesterol ester + H2O <=> Cholesterol + Fatty acid (R01462, EC 3.1.1.13). Catalysed by lysosomal acid lipase/cholesteryl ester hydrolase: LIPA (118012956); bile salt-stimulated lipase: CEL (118017557).
  Calcidiol => Secalciferol. Calcidiol + 2 Reduced adrenal ferredoxin + 2 H+ + Oxygen <=> Secalciferol + 2 Oxidized adrenal ferredoxin + H2O (R09516, EC 1.14.15.16). Catalysed by vitamin D3 24-hydroxylase: 118024098.
  Calcitriol => Calcitetrol. Calcitriol + 2 Reduced adrenal ferredoxin + 2 H+ + Oxygen <=> Calcitetrol + 2 Oxidized adrenal ferredoxin + H2O (R09515, EC 1.14.15.16). Catalysed by vitamin D3 24-hydroxylase: 118024098.

Modules complete in this genome
  Cholecalciferol biosynthesis (M00103)
  Cholesterol biosynthesis, FPP => cholesterol (M00101)
